TCA cycle in Adhaeribacter radiodurans KUDC8001

Genome GCF_014075995.1 (Bacteroidota); 12 of 16 orthologous groups present.

- GltA, Citrate synthase (COG0372; EC 2.3.3.16): HUW48_RS15555 (WP_182411821.1, 428 aa)
- AcnA, Aconitase A (COG1048; EC 4.2.1.3): HUW48_RS18805 (WP_182412406.1, 762 aa)
- IcdM, Isocitrate dehydrogenase (COG2838; EC 1.1.1.42): HUW48_RS01840 (WP_182414054.1, 742 aa)
- LeuB, Isocitrate dehydrogenase (COG0473; EC 1.1.1.42): HUW48_RS05190 (WP_182414662.1, 351 aa), HUW48_RS16385 (WP_182411973.1, 333 aa)
- SucA, 2-oxoglutarate dehydrogenase complex, dehydrogenase (E1) component (COG0567; EC 1.2.4.2): HUW48_RS22905 (WP_182413142.1, 923 aa)
- SucD, Succinyl-CoA synthetase, alpha subunit (COG0074; EC 6.2.1.5): HUW48_RS21630 (WP_182412908.1, 296 aa)
- SucC, Succinyl-CoA synthetase, beta subunit (COG0045; EC 6.2.1.5): HUW48_RS15730 (WP_182411855.1, 396 aa)
- SdhA, Succinate dehydrogenase, flavoprotein subunit (COG1053; EC 1.3.5.1): HUW48_RS06165 (WP_182414849.1, 637 aa)
- SdhB/FrdB, Succinate dehydrogenase, Fe-S protein subunit (COG0479; EC 1.3.5.1): HUW48_RS06160 (WP_182416288.1, 251 aa)
- FumC, Fumarase hydratase, class II (COG0114; EC 4.2.1.2): HUW48_RS24285 (WP_182413393.1, 465 aa)
- Mdh, Malate dehydrogenase (COG0039; EC 1.1.1.37): HUW48_RS04810 (WP_182414592.1, 313 aa)
- AllD, Malate dehydrogenase (COG2055; EC 1.1.1.37): HUW48_RS20385 (WP_182412697.1, 354 aa)
Not found in this genome: AcnB (COG1049), Icd (COG0538), TtdA (COG1951), FumA (COG1838)
